Tryptophan metabolism - Herbaspirillum seropedicae SmR1
KEGG pathway hse00380
Organism: Herbaspirillum seropedicae SmR1 (Prokaryotes > Bacteria > Betaproteobacteria > Herbaspirillum)
Derived from the reference map by orthology, which does not show that the pathway is active here.
Class: Metabolism > Amino acid metabolism

[Reactions]
  L-Formylkynurenine => L-Kynurenine. L-Formylkynurenine + H2O <=> Formate + L-Kynurenine (R01959, EC 3.5.1.9). Catalysed by arylformamidase: Hsero_3656, Hsero_1114.
  3-Hydroxyanthranilate => Cinnavalininate. 2 3-Hydroxyanthranilate + 4 Oxygen <=> Cinnavalininate + 2 Superoxide + 2 Hydrogen peroxide + 2 H+ (R02670, EC 1.11.1.21). Catalysed by catalase-peroxidase: katG (Hsero_1242).
  Indole-3-acetaldehyde => Indole-3-acetate. Indole-3-acetaldehyde + NAD+ + H2O <=> Indole-3-acetate + NADH + H+ (R02678, EC 1.2.1.3). Catalysed by aldehyde dehydrogenase (NAD+): Hsero_1022, Hsero_2254, Hsero_0960, betB (Hsero_1138).
  (Indol-3-yl)acetamide => Indole-3-acetate. (Indol-3-yl)acetamide + H2O <=> Indole-3-acetate + Ammonia (R03096, EC 3.5.1.4, 3.5.1.-). Catalysed by amidase: Hsero_0933, amiE (Hsero_2630), Hsero_0012, Hsero_1342, Hsero_0569, Hsero_3005, Hsero_4375; indoleacetamide hydrolase: iaaH (Hsero_2413).
  3-Indoleacetonitrile => (Indol-3-yl)acetamide. (Indol-3-yl)acetamide <=> 3-Indoleacetonitrile + H2O (R04020, EC 4.2.1.84). Catalysed by nitrile hydratase subunit alpha: nthA (Hsero_0932); nitrile hydratase subunit beta: nthB (Hsero_0931).
  Formylanthranilate => Anthranilate. Formylanthranilate + H2O <=> Formate + Anthranilate (R00988, EC 3.5.1.9). Catalysed by arylformamidase: Hsero_3656, Hsero_1114.
  2-Oxoadipate => Glutaryl-CoA. 2-Oxoadipate + CoA + NAD+ <=> Glutaryl-CoA + CO2 + NADH + H+ (R01933, EC 1.2.1.-). Catalysed by dihydrolipoyl dehydrogenase: lpdA (Hsero_2967), lpdA (Hsero_1455); 2-oxoglutarate dehydrogenase E2 component (dihydrolipoamide succinyltransferase): sucB (Hsero_2968).
  Crotonoyl-CoA => (S)-3-Hydroxybutanoyl-CoA. (S)-3-Hydroxybutanoyl-CoA <=> Crotonoyl-CoA + H2O (R03026, EC 4.2.1.17). Catalysed by enoyl-CoA hydratase: Hsero_4136, paaF (Hsero_3886).
  Acetoacetyl-CoA => Acetyl-CoA. 2 Acetyl-CoA <=> CoA + Acetoacetyl-CoA (R00238, EC 2.3.1.9). Catalysed by acetyl-CoA C-acetyltransferase: atoB (Hsero_0926), phbA2 (Hsero_0239), paaJ (Hsero_4008), paaJ (Hsero_3820).
  5-Hydroxy-N-formylkynurenine => 5-Hydroxykynurenine. 5-Hydroxy-N-formylkynurenine + H2O <=> 5-Hydroxykynurenine + Formate (R04911, EC 3.5.1.9). Catalysed by arylformamidase: Hsero_3656, Hsero_1114.
  5-Hydroxyindoleacetaldehyde => 5-Hydroxyindoleacetate. 5-Hydroxyindoleacetaldehyde + NAD+ + H2O <=> 5-Hydroxyindoleacetate + H+ + NADH (R04903, EC 1.2.1.3). Catalysed by aldehyde dehydrogenase (NAD+): Hsero_1022, Hsero_2254, Hsero_0960, betB.
